Pentose phosphate pathway in Fusarium napiforme

Class: Carbohydrate degradation. Proteins placed by automatic annotation (unreviewed entries).

Sub-pathway: D-ribose 5-phosphate from D-ribulose 5-phosphate (non-oxidative stage)
Step 1 of 1: ribose-5-phosphate isomerase (EC 5.3.1.6). Genes: FNAPI_320 (A0A8H5NIS6)
  aldehydo-D-ribose 5-phosphate = D-ribulose 5-phosphate [RHEA:14657]

Sub-pathway: D-glyceraldehyde 3-phosphate and beta-D-fructose 6-phosphate from D-ribose 5-phosphate and D-xylulose 5-phosphate (non-oxidative stage)
Step 2 of 3: transaldolase (EC 2.2.1.2). Genes: FNAPI_4981 (A0A8H5JP69), FNAPI_537 (A0A8H5K6P5)
  D-sedoheptulose 7-phosphate + D-glyceraldehyde 3-phosphate = D-erythrose 4-phosphate + beta-D-fructose 6-phosphate [RHEA:17053]

Sub-pathway: D-ribulose 5-phosphate from D-glucose 6-phosphate (oxidative stage)
Step 1 of 3: glucose-6-phosphate dehydrogenase (NADP(+)) (EC 1.1.1.49); glucose-6-phosphate dehydrogenase [NAD(P)(+)] (EC 1.1.1.363). Genes: FNAPI_2857 (A0A8H5JZ79)
  D-glucose 6-phosphate + NADP(+) = 6-phospho-D-glucono-1,5-lactone + NADPH + H(+) [RHEA:15841]
Step 2 of 3: 6-phosphogluconolactonase (EC 3.1.1.31). Genes: FNAPI_6375 (A0A8H5JFU1)
  6-phospho-D-glucono-1,5-lactone + H2O = 6-phospho-D-gluconate + H(+) [RHEA:12556]
Step 3 of 3: phosphogluconate dehydrogenase (NADP(+)-dependent, decarboxylating) (EC 1.1.1.44). Genes: FNAPI_6911 (A0A8H5JEY6), FNAPI_1550 (A0A8H5K3F2)
  6-phospho-D-gluconate + NADP(+) = D-ribulose 5-phosphate + CO2 + NADPH [RHEA:10116]

Sub-pathway: D-xylulose 5-phosphate from D-ribulose 5-phosphate (non-oxidative stage)
Step 1 of 1: ribulose-phosphate 3-epimerase (EC 5.1.3.1). Genes: FNAPI_7538 (A0A8H5JAC6)
  D-ribulose 5-phosphate = D-xylulose 5-phosphate [RHEA:13677]

Not placed at a step:
Other members. Genes: FNAPI_6795 (A0A8H5JFP2)
